Organism: Kribbella sindirgiensis. Proteins placed by automatic annotation (unreviewed entries).

Sub-pathway: UDP-N-acetyl-alpha-D-glucosamine from N-acetyl-alpha-D-glucosamine 1-phosphate
Step 1 of 1: UDP-N-acetylglucosamine diphosphorylase (EC 2.7.7.23); glucosamine-1-phosphate N-acetyltransferase (EC 2.3.1.157). Genes: glmU (E0H50_07340, A0A4R0J007)
  N-acetyl-alpha-D-glucosamine 1-phosphate + UTP + H(+) = UDP-N-acetyl-alpha-D-glucosamine + diphosphate [RHEA:13509]
  alpha-D-glucosamine 1-phosphate + acetyl-CoA = N-acetyl-alpha-D-glucosamine 1-phosphate + CoA + H(+) [RHEA:13725]

Pathway: UDP-N-acetyl-alpha-D-glucosamine biosynthesis (nucleotide-sugar biosynthesis) in Kribbella sindirgiensis.
